Complex: Predicted complex NOG1-TIF6
Organism: Saccharomyces cerevisiae S288C
Complex Portal accession: CPX-27692

Components:
- NOG1 (Nucleolar GTP-binding protein 1, UniProt Q02892)
- TIF6 (Eukaryotic translation initiation factor 6, UniProt Q12522)

Evidence: machine learning method evidence used in automatic assertion (ECO:0008004)